# Chromatin organisation > post-translational histone modification > histone deacetylation > HD1 histone deacetylase family > class-I histone deacetylase activities > SNL-HDA19 histone deacetylase complex > deacetylase component HDA19

Organism: Solanum tuberosum
Source: MapMan bin assignment (PLAZA 5.0)

Genes assigned to this bin (3):
- LOC102587267 (histone deacetylase 6-like)
- LOC102605718 (histone deacetylase 6)
- LOC102606021 (histone deacetylase 19)

Identifier: 12.3.2.1.1.2.1
Parent bin: Chromatin organisation > post-translational histone modification > histone deacetylation > HD1 histone deacetylase family > class-I histone deacetylase activities > SNL-HDA19 histone deacetylase complex
